Organism: Micromonospora avicenniae. Proteins placed by automatic annotation (unreviewed entries).

Member: anhydro-N-acetylmuramic acid kinase (EC 2.7.1.170). Genes: anmK (SAMN05444858_110101, A0A1N7B4Q7)
  1,6-anhydro-N-acetyl-beta-muramate + ATP + H2O = N-acetyl-D-muramate 6-phosphate + ADP + H(+) [RHEA:24952]

Pathway: 1,6-anhydro-N-acetylmuramate degradation (amino-sugar metabolism) in Micromonospora avicenniae.
